Organism: Solanum tuberosum
Source: MapMan bin assignment (Mercator4 v7, UniTato)

Genes assigned to this bin (3):
- Soltu.DM.09G029440
- Soltu.DM.09G029450
- Soltu.DM.09G029460

MapMan bin: Protein biosynthesis > ribosome biogenesis > small ribosomal subunit (SSU) > SSU processome > pre-40S ribosomal subunit nuclear assembly > RNA stabilisation > assembly factor *(UTP20)
Identifier: 17.1.3.2.2.5.7
Parent bin: Protein biosynthesis > ribosome biogenesis > small ribosomal subunit (SSU) > SSU processome > pre-40S ribosomal subunit nuclear assembly > RNA stabilisation
